# Taurine and hypotaurine metabolism - Photorhabdus luminescens
KEGG pathway plui00430
Organism: Photorhabdus luminescens (Prokaryotes > Bacteria > Enterobacteria > Photorhabdus)
Derived from the reference map by orthology, which does not show that the pathway is active here.
Class: Metabolism > Metabolism of other amino acids

Phosphate acetyltransferase-acetate kinase pathway, acetyl-CoA => acetate (module M00579, complete in this genome):
(1) Acetyl-CoA <=> Acetyl phosphate. Acetyl-CoA + Orthophosphate <=> CoA + Acetyl phosphate (R00230, EC 2.3.1.8). Catalysed by phosphate acetyltransferase: CE143_15870.
(2) Acetyl phosphate <=> Acetate. ATP + Acetate <=> ADP + Acetyl phosphate (R00315, EC 2.7.2.1). Catalysed by acetate kinase: CE143_15865.

Further reactions:
Taurine => 5-L-Glutamyl-taurine. (5-L-Glutamyl)-peptide + Taurine <=> Peptide + 5-L-Glutamyl-taurine (R01687, EC 2.3.2.2). Catalysed by gamma-glutamyltranspeptidase / glutathione hydrolase: ggt (CE143_19535).
Taurine => Aminoacetaldehyde + Sulfite. Taurine + 2-Oxoglutarate + Oxygen <=> Sulfite + Aminoacetaldehyde + Succinate + CO2 (R05320, EC 1.14.11.17). Catalysed by taurine dioxygenase: CE143_01900.

Modules complete in this genome:
Phosphate acetyltransferase-acetate kinase pathway, acetyl-CoA => acetate (M00579)
